Cellular respiration > oxidative phosphorylation > NADH dehydrogenase complex > module N (electron input) > component NQO2
Utricularia gibba, MapMan bin assignment (PLAZA 5.0)

Identifier: 2.4.1.1.2
Parent bin: Cellular respiration > oxidative phosphorylation > NADH dehydrogenase complex > module N (electron input)

Genes assigned to this bin (1):
- unitig_26.g10148
